Organism: Xenopus tropicalis

Inferred computationally, by protein orthology, from the curated human pathway; names of forms and residue numbers follow that pathway's proteins.

Steps:

Step 1: CHUK, IKBKB and IKBKG form IKK complex
Equation: IKBKG + CHUK + IKBKB => CHUK:IKBKB:IKBKG
Location: cytosol
Where:
  CHUK:IKBKB:IKBKG = complex of IKBKG, CHUK, IKBKB
PMID: 18462684, 20066092, 7479848, 9751060, 17000764

Participating genes (sub-pathways included) (14): chuk, ikbkb, ikbkg, lrrc14, n4bp1, nlrc5, nlrx1, rps27a, traf2, traf6, uba52, ubc, usp14, usp18

These steps make up the pathway: TAK1-dependent IKK and NF-kappa-B activation
Reactome R-XTR-445989

Part of: MyD88 cascade initiated on plasma membrane; Toll Like Receptor 3 (TLR3) Cascade; TRAF6 mediated induction of NFkB and MAP kinases upon TLR7/8 or 9 activation; MyD88:MAL(TIRAP) cascade initiated on plasma membrane; TRIF (TICAM1)-mediated TLR4 signaling; Interleukin-1 signaling
Sub-pathways:
- Regulation of NF-kappa B signaling

PMID: 15145317, 15837794, 11460167